Organism: Neiella marina. Proteins placed by automatic annotation (unreviewed entries).

Sub-pathway: thiamine phosphate from 4-amino-2-methyl-5-diphosphomethylpyrimidine and 4-methyl-5-(2-phosphoethyl)-thiazole
Step 1 of 1: thiamine phosphate synthase (EC 2.5.1.3). Genes: GCM10011369_33030 (A0A8J2U9U3)
  4-methyl-5-(2-phosphooxyethyl)-thiazole + 4-amino-2-methyl-5-(diphosphooxymethyl)pyrimidine + H(+) = thiamine phosphate + diphosphate [RHEA:22328]
  2-(2-carboxy-4-methylthiazol-5-yl)ethyl phosphate + 4-amino-2-methyl-5-(diphosphooxymethyl)pyrimidine + 2 H(+) = thiamine phosphate + CO2 + diphosphate [RHEA:47848]
  2-[(2R,5Z)-2-carboxy-4-methylthiazol-5(2H)-ylidene]ethyl phosphate + 4-amino-2-methyl-5-(diphosphooxymethyl)pyrimidine + 2 H(+) = thiamine phosphate + CO2 + diphosphate [RHEA:47844]

Sub-pathway: thiamine diphosphate from thiamine phosphate
Step 1 of 1: thiamine-phosphate kinase (EC 2.7.4.16). Genes: thiL (GCM10011369_11550, A0A8J2U3S0)
  thiamine phosphate + ATP = thiamine diphosphate + ADP [RHEA:15913]

Not placed at a step:
Member: tRNA uracil 4-sulfurtransferase (EC 2.8.1.4). Genes: thiI (GCM10011369_11470, A0A8J2U3R5)
  [ThiI sulfur-carrier protein]-S-sulfanyl-L-cysteine + a uridine in tRNA + 2 reduced [2Fe-2S]-[ferredoxin] + ATP + H(+) = [ThiI sulfur-carrier protein]-L-cysteine + a 4-thiouridine in tRNA + 2 oxidized [2Fe-2S]-[ferredoxin] + AMP + diphosphate [RHEA:24176]
  [ThiS sulfur-carrier protein]-C-terminal Gly-Gly-AMP + S-sulfanyl-L-cysteinyl-[cysteine desulfurase] + AH2 = [ThiS sulfur-carrier protein]-C-terminal-Gly-aminoethanethioate + L-cysteinyl-[cysteine desulfurase] + A + AMP + 2 H(+) [RHEA:43340]
Member: phosphomethylpyrimidine synthase (EC 4.1.99.17). Genes: thiC (GCM10011369_33020, A0A8J2XRT6)
  5-amino-1-(5-phospho-beta-D-ribosyl)imidazole + S-adenosyl-L-methionine = 4-amino-2-methyl-5-(phosphooxymethyl)pyrimidine + CO + 5'-deoxyadenosine + formate + L-methionine + 3 H(+) [RHEA:24840]
Member: thiazole synthase (EC 2.8.1.10). Genes: thiG (GCM10011369_33050, A0A8J2U9E2)
  [ThiS sulfur-carrier protein]-C-terminal-Gly-aminoethanethioate + 2-iminoacetate + 1-deoxy-D-xylulose 5-phosphate = [ThiS sulfur-carrier protein]-C-terminal Gly-Gly + 2-[(2R,5Z)-2-carboxy-4-methylthiazol-5(2H)-ylidene]ethyl phosphate + 2 H2O + H(+) [RHEA:26297]

Pathway: thiamine diphosphate biosynthesis (cofactor biosynthesis) in Neiella marina.
